D-ribose degradation in Cohnella endophytica

Class: Carbohydrate metabolism. Proteins placed by automatic annotation (unreviewed entries).

Sub-pathway: D-ribose 5-phosphate from beta-D-ribopyranose
Step 2 of 2: ribokinase (EC 2.7.1.15). Genes: rbsK (D7Z26_24660, A0A494XCN5)
  D-ribose + ATP = D-ribose 5-phosphate + ADP + H(+) [RHEA:13697]

Not placed at a step:
Member: deoxyribokinase (EC 2.7.1.229). Genes: deoK (D7Z26_17450, A0A494XVV5)
  2-deoxy-D-ribose + ATP = 2-deoxy-D-ribose 5-phosphate + ADP + H(+) [RHEA:30871]
